One subsystem of EMBL GEMs Terribacillus halophilus T h1, a genome-scale metabolic model of Terribacillus halophilus T h1: 104 reactions and 38 genes.
The model file names no subsystems; reactions are grouped by the subsystem or pathway that their identifiers have in BiGG, VMH, KEGG or MetaCyc, so a group may be only a fragment of its pathway.

1. 3-oxoacyl-[acyl-carrier-protein] reductase (n-C4:0), EC 1.1.1.100
   Acetoacetyl-ACP + H+ + Nicotinamide adenine dinucleotide phosphate - reduced <-> (3R)-3-Hydroxyacyl-[acyl-carrier protein] + Nicotinamide adenine dinucleotide phosphate  (cytosol)
   Genes: WP_077305024.1 or WP_077305639.1 or WP_077309454.1

2. 3-hydroxyacyl-[acyl-carrier-protein] dehydratase (n-C4:0), EC 4.2.1.58
   (3R)-3-Hydroxyacyl-[acyl-carrier protein] -> But-2-enoyl-[acyl-carrier protein] + H2O  (cytosol)

3. Enoyl-[acyl-carrier-protein] reductase (NADH) (n-C4:0), EC 2.3.1.-
   But-2-enoyl-[acyl-carrier protein] + H+ + Nicotinamide adenine dinucleotide - reduced -> Butyryl-ACP (n-C4:0ACP) + Nicotinamide adenine dinucleotide  (cytosol)
   Genes: WP_077310471.1

4. 3-oxoacyl-[acyl-carrier-protein] synthase (n-C6:0), EC 2.3.1.86
   Butyryl-ACP (n-C4:0ACP) + H+ + Malonyl-[acyl-carrier protein] -> 3-Oxohexanoyl-[acyl-carrier protein] + Acyl carrier protein + CO2  (cytosol)
   Genes: WP_077308111.1

5. 3-oxoacyl-[acyl-carrier-protein] reductase (n-C6:0), EC 2.3.1.86
   3-Oxohexanoyl-[acyl-carrier protein] + H+ + Nicotinamide adenine dinucleotide phosphate - reduced <-> (R)-3-Hydroxyhexanoyl-[acyl-carrier protein] + Nicotinamide adenine dinucleotide phosphate  (cytosol)
   Genes: WP_077305024.1 or WP_077305639.1 or WP_077309454.1

6. 3-hydroxyacyl-[acyl-carrier-protein] dehydratase (n-C6:0), EC 4.2.1.59
   (R)-3-Hydroxyhexanoyl-[acyl-carrier protein] -> H2O + Trans-Hex-2-enoyl-[acyl-carrier protein]  (cytosol)

7. Enoyl-[acyl-carrier-protein] reductase (NADH) (n-C6:0), EC 2.3.1.-
   H+ + Nicotinamide adenine dinucleotide - reduced + Trans-Hex-2-enoyl-[acyl-carrier protein] -> Hexanoyl-ACP (n-C6:0ACP) + Nicotinamide adenine dinucleotide  (cytosol)
   Genes: WP_077310471.1

8. 3-oxoacyl-[acyl-carrier-protein] synthase (n-C8:0), EC 2.3.1.86
   H+ + Hexanoyl-ACP (n-C6:0ACP) + Malonyl-[acyl-carrier protein] -> 3-Oxooctanoyl-[acyl-carrier protein] + Acyl carrier protein + CO2  (cytosol)
   Genes: WP_077308111.1

9. 3-oxoacyl-[acyl-carrier-protein] reductase (n-C8:0), EC 2.3.1.86
   3-Oxooctanoyl-[acyl-carrier protein] + H+ + Nicotinamide adenine dinucleotide phosphate - reduced <-> (R)-3-Hydroxyoctanoyl-[acyl-carrier protein] + Nicotinamide adenine dinucleotide phosphate  (cytosol)
   Genes: WP_077305024.1 or WP_077305639.1 or WP_077309454.1

10. 3-hydroxyacyl-[acyl-carrier-protein] dehydratase (n-C8:0), EC 4.2.1.59
   (R)-3-Hydroxyoctanoyl-[acyl-carrier protein] -> H2O + Trans-Oct-2-enoyl-[acyl-carrier protein]  (cytosol)

11. Enoyl-[acyl-carrier-protein] reductase (NADH) (n-C8:0), EC 2.3.1.-
   H+ + Nicotinamide adenine dinucleotide - reduced + Trans-Oct-2-enoyl-[acyl-carrier protein] -> Nicotinamide adenine dinucleotide + Octanoyl-ACP (n-C8:0ACP)  (cytosol)
   Genes: WP_077310471.1

12. 3-oxoacyl-[acyl-carrier-protein] synthase (n-C10:0), EC 2.3.1.86
   H+ + Malonyl-[acyl-carrier protein] + Octanoyl-ACP (n-C8:0ACP) -> 3-Oxodecanoyl-[acyl-carrier protein] + Acyl carrier protein + CO2  (cytosol)
   Genes: WP_077308111.1

13. 3-oxoacyl-[acyl-carrier-protein] reductase (n-C10:0), EC 2.3.1.86
   3-Oxodecanoyl-[acyl-carrier protein] + H+ + Nicotinamide adenine dinucleotide phosphate - reduced <-> (R)-3-Hydroxydecanoyl-[acyl-carrier protein] + Nicotinamide adenine dinucleotide phosphate  (cytosol)
   Genes: WP_077305024.1 or WP_077305639.1 or WP_077309454.1

14. 3-hydroxyacyl-[acyl-carrier-protein] dehydratase (n-C10:0), EC 4.2.1.59
   (R)-3-Hydroxydecanoyl-[acyl-carrier protein] -> H2O + Trans-Dec-2-enoyl-[acyl-carrier protein]  (cytosol)

15. Enoyl-[acyl-carrier-protein] reductase (NADH) (n-C10:0), EC 2.3.1.-
   H+ + Nicotinamide adenine dinucleotide - reduced + Trans-Dec-2-enoyl-[acyl-carrier protein] -> Decanoyl-ACP (n-C10:0ACP) + Nicotinamide adenine dinucleotide  (cytosol)
   Genes: WP_077310471.1

16. 3-oxoacyl-[acyl-carrier-protein] synthase (n-C12:0), EC 2.3.1.86
   Decanoyl-ACP (n-C10:0ACP) + H+ + Malonyl-[acyl-carrier protein] -> 3-Oxododecanoyl-[acyl-carrier protein] + Acyl carrier protein + CO2  (cytosol)
   Genes: WP_077308111.1

17. 3-oxoacyl-[acyl-carrier-protein] reductase (n-C12:0), EC 2.3.1.86
   3-Oxododecanoyl-[acyl-carrier protein] + H+ + Nicotinamide adenine dinucleotide phosphate - reduced <-> (R)-3-Hydroxydodecanoyl-[acyl-carrier protein] + Nicotinamide adenine dinucleotide phosphate  (cytosol)
   Genes: WP_077305024.1 or WP_077305639.1 or WP_077309454.1

18. 3-hydroxyacyl-[acyl-carrier-protein] dehydratase (n-C12:0), EC 4.2.1.59
   (R)-3-Hydroxydodecanoyl-[acyl-carrier protein] -> H2O + Trans-Dodec-2-enoyl-[acyl-carrier protein]  (cytosol)

19. Enoyl-[acyl-carrier-protein] reductase (NADH) (n-C12:0), EC 2.3.1.-
   H+ + Nicotinamide adenine dinucleotide - reduced + Trans-Dodec-2-enoyl-[acyl-carrier protein] -> Dodecanoyl-ACP (n-C12:0ACP) + Nicotinamide adenine dinucleotide  (cytosol)
   Genes: WP_077310471.1

20. 3-oxoacyl-[acyl-carrier-protein] synthase (n-C14:0), EC 2.3.1.86
   Dodecanoyl-ACP (n-C12:0ACP) + H+ + Malonyl-[acyl-carrier protein] -> 3-Oxotetradecanoyl-[acyl-carrier protein] + Acyl carrier protein + CO2  (cytosol)
   Genes: WP_077308111.1

21. 3-oxoacyl-[acyl-carrier-protein] reductase (n-C14:0), EC 2.3.1.86
   3-Oxotetradecanoyl-[acyl-carrier protein] + H+ + Nicotinamide adenine dinucleotide phosphate - reduced <-> (R)-3-Hydroxytetradecanoyl-[acyl-carrier protein] + Nicotinamide adenine dinucleotide phosphate  (cytosol)
   Genes: WP_077305024.1 or WP_077305639.1 or WP_077309454.1

22. Acyl-[acyl-carrier-protein] synthetase (n-C14:0), EC 6.2.1.20
   Acyl carrier protein + ATP + Tetradecanoate (n-C14:0) -> AMP + Myristoyl-ACP (n-C14:0ACP) + Diphosphate  (cytosol)
   Genes: WP_077309967.1

23. 3-oxoacyl-[acyl-carrier-protein] synthase (n-C16:0), EC 2.3.1.86
   H+ + Malonyl-[acyl-carrier protein] + Myristoyl-ACP (n-C14:0ACP) -> 3-Oxohexadecanoyl-[acyl-carrier protein] + Acyl carrier protein + CO2  (cytosol)
   Genes: WP_077308111.1

24. 3-oxoacyl-[acyl-carrier-protein] reductase (n-C16:0), EC 2.3.1.86
   3-Oxohexadecanoyl-[acyl-carrier protein] + H+ + Nicotinamide adenine dinucleotide phosphate - reduced <-> R-3-hydroxypalmitoyl-[acyl-carrier protein] + Nicotinamide adenine dinucleotide phosphate  (cytosol)
   Genes: WP_077305024.1 or WP_077305639.1 or WP_077309454.1

25. 3-hydroxyacyl-[acyl-carrier-protein] dehydratase (n-C16:0), EC 4.2.1.59
   R-3-hydroxypalmitoyl-[acyl-carrier protein] -> H2O + Trans-Hexadec-2-enoyl-[acyl-carrier protein]  (cytosol)

26. Enoyl-[acyl-carrier-protein] reductase (NADH) (n-C16:0), EC 1.3.1.9
   H+ + Nicotinamide adenine dinucleotide - reduced + Trans-Hexadec-2-enoyl-[acyl-carrier protein] -> Nicotinamide adenine dinucleotide + Palmitoyl-ACP (n-C16:0ACP)  (cytosol)
   Genes: WP_077310471.1

27. 3-oxoacyl-[acyl-carrier-protein] synthase (n-C18:0), EC 2.3.1.41
   H+ + Malonyl-[acyl-carrier protein] + Palmitoyl-ACP (n-C16:0ACP) -> 3-Oxooctadecanoyl-[acyl-carrier protein] + Acyl carrier protein + CO2  (cytosol)
   Genes: WP_077308111.1

28. 3-oxoacyl-[acyl-carrier-protein] reductase (n-C18:0), EC 1.1.1.100
   3-Oxooctadecanoyl-[acyl-carrier protein] + H+ + Nicotinamide adenine dinucleotide phosphate - reduced <-> (R)-3-Hydroxyoctadecanoyl-[acyl-carrier protein] + Nicotinamide adenine dinucleotide phosphate  (cytosol)
   Genes: WP_077305024.1 or WP_077305639.1 or WP_077309454.1

29. 3-hydroxyacyl-[acyl-carrier-protein] dehydratase (n-C18:0), EC 4.2.1.61
   (R)-3-Hydroxyoctadecanoyl-[acyl-carrier protein] -> H2O + Trans-octadec-2-enoyl-[acyl-carrier protein]  (cytosol)

30. Enoyl-[acyl-carrier-protein] reductase (NADH) (n-C18:0), EC 1.3.1.9
   H+ + Nicotinamide adenine dinucleotide - reduced + Trans-octadec-2-enoyl-[acyl-carrier protein] -> Nicotinamide adenine dinucleotide + Octadecanoyl-ACP (n-C18:0ACP)  (cytosol)
   Genes: WP_077310471.1

31. Acyl-[acyl-carrier-protein] synthetase  (n-C14:1), EC 6.2.1.20
   Acyl carrier protein + ATP + Tetradecenoate (n-C14:1) -> AMP + Diphosphate + Cis-tetradec-7-enoyl-[acyl-carrier protein] (n-C14:1)  (cytosol)
   Genes: WP_077309967.1

32. 3-oxoacyl-[acyl-carrier-protein] synthase (n-C16:1), EC 2.3.1.41
   H+ + Malonyl-[acyl-carrier protein] + Cis-tetradec-7-enoyl-[acyl-carrier protein] (n-C14:1) -> 3-oxo-cis-palm-9-eoyl-[acyl-carrier protein] + Acyl carrier protein + CO2  (cytosol)
   Genes: WP_077308111.1

33. 3-oxoacyl-[acyl-carrier-protein] reductase (n-C16:1), EC 1.1.1.100
   3-oxo-cis-palm-9-eoyl-[acyl-carrier protein] + H+ + Nicotinamide adenine dinucleotide phosphate - reduced -> (R)-3-hydroxy-cis-palm-9-eoyl-[acyl-carrier protein] + Nicotinamide adenine dinucleotide phosphate  (cytosol)
   Genes: WP_077305024.1 or WP_077305639.1 or WP_077309454.1

34. 3-hydroxyacyl-[acyl-carrier-protein] dehydratase (n-C16:1), EC 4.2.1.61
   (R)-3-hydroxy-cis-palm-9-eoyl-[acyl-carrier protein] -> H2O + Trans-3-cis-9-palmitoleoyl-[acyl-carrier protein]  (cytosol)

35. Enoyl-[acyl-carrier-protein] reductase (NADH) (n-C16:1), EC 1.3.1.9
   H+ + Nicotinamide adenine dinucleotide - reduced + Trans-3-cis-9-palmitoleoyl-[acyl-carrier protein] -> Cis-hexadec-9-enoyl-[acyl-carrier protein] (n-C16:1) + Nicotinamide adenine dinucleotide  (cytosol)
   Genes: WP_077310471.1

36. 3-oxoacyl-[acyl-carrier-protein] synthase (n-C18:1), EC 2.3.1.179
   H+ + Cis-hexadec-9-enoyl-[acyl-carrier protein] (n-C16:1) + Malonyl-[acyl-carrier protein] -> 3-oxo-cis-vacc-11-enoyl-[acyl-carrier protein] + Acyl carrier protein + CO2  (cytosol)
   Genes: WP_077308111.1

37. 3-oxoacyl-[acyl-carrier-protein] reductase (n-C18:1), EC 1.1.1.100
   3-oxo-cis-vacc-11-enoyl-[acyl-carrier protein] + H+ + Nicotinamide adenine dinucleotide phosphate - reduced -> (R)-3-hydroxy-cis-vacc-11-enoyl-[acyl-carrier protein] + Nicotinamide adenine dinucleotide phosphate  (cytosol)
   Genes: WP_077305024.1 or WP_077305639.1 or WP_077309454.1

38. 3-hydroxyacyl-[acyl-carrier-protein] dehydratase (n-C18:1), EC 4.2.1.61
   (R)-3-hydroxy-cis-vacc-11-enoyl-[acyl-carrier protein] -> H2O + Trans-3-cis-11-vacceoyl-[acyl-carrier protein]  (cytosol)

39. Enoyl-[acyl-carrier-protein] reductase (NADH) (n-C18:1), EC 1.3.1.9
   H+ + Nicotinamide adenine dinucleotide - reduced + Trans-3-cis-11-vacceoyl-[acyl-carrier protein] -> Nicotinamide adenine dinucleotide + Cis-octadec-11-enoyl-[acyl-carrier protein] (n-C18:1)  (cytosol)
   Genes: WP_077310471.1

40. Acyl-[acyl-carrier-protein] synthetase  (n-C16:0), EC 6.2.1.20
   Acyl carrier protein + ATP + Hexadecanoate (n-C16:0) -> AMP + Palmitoyl-ACP (n-C16:0ACP) + Diphosphate  (cytosol)
   Genes: WP_077309967.1

41. Acyl-[acyl-carrier-protein] synthetase  (n-C16:1)
   Acyl carrier protein + ATP + Hexadecenoate (n-C16:1) -> AMP + Cis-hexadec-9-enoyl-[acyl-carrier protein] (n-C16:1) + Diphosphate  (cytosol)
   Genes: WP_077309967.1

42. Acyl-[acyl-carrier-protein] synthetase  (n-C18:1)
   Acyl carrier protein + ATP + Octadecenoate (n-C18:1) -> AMP + Cis-octadec-11-enoyl-[acyl-carrier protein] (n-C18:1) + Diphosphate  (cytosol)
   Genes: WP_077309967.1

43. Acyl-[acyl-carrier-protein] synthetase  (n-C18:0), EC 6.2.1.20
   Acyl carrier protein + ATP + Octadecanoate (n-C18:0) -> AMP + Octadecanoyl-ACP (n-C18:0ACP) + Diphosphate  (cytosol)
   Genes: WP_077309967.1

44. Acyl-[acyl-carrier-protein] synthetase  (n-C12:0), EC 6.2.1.
   Acyl carrier protein + ATP + Dodecanoate (n-C12:0) -> AMP + Dodecanoyl-ACP (n-C12:0ACP) + Diphosphate  (cytosol)
   Genes: WP_077309967.1

45. Acyl-[acyl-carrier-protein] synthetase  (n-C10:0), EC 6.2.1.20
   Acyl carrier protein + ATP + Decanoate (n-C10:0) -> AMP + Decanoyl-ACP (n-C10:0ACP) + Diphosphate  (cytosol)
   Genes: WP_077309967.1

46. Trans-2-decenoyl-ACP isomerase
   Trans-Dec-2-enoyl-[acyl-carrier protein] <-> Cis-dec-3-enoyl-[acyl-carrier protein] (n-C10:1)  (cytosol)

47. 3-oxoacyl-[acyl-carrier-protein] synthase (n-C12:1), EC 2.3.1.41
   Cis-dec-3-enoyl-[acyl-carrier protein] (n-C10:1) + H+ + Malonyl-[acyl-carrier protein] -> 3-oxo-cis-dodec-5-enoyl-[acyl-carrier protein] + Acyl carrier protein + CO2  (cytosol)
   Genes: WP_077308111.1

48. 3-oxoacyl-[acyl-carrier-protein] reductase (n-C12:1), EC 1.1.1.100
   3-oxo-cis-dodec-5-enoyl-[acyl-carrier protein] + H+ + Nicotinamide adenine dinucleotide phosphate - reduced -> (R)-3-hydroxy-cis-dodec-5-enoyl-[acyl-carrier protein] + Nicotinamide adenine dinucleotide phosphate  (cytosol)
   Genes: WP_077305024.1 or WP_077305639.1 or WP_077309454.1

49. 3-hydroxyacyl-[acyl-carrier-protein] dehydratase (n-C12:1), EC 4.2.1.61
   (R)-3-hydroxy-cis-dodec-5-enoyl-[acyl-carrier protein] -> H2O + Trans-3-cis-5-dodecenoyl-[acyl-carrier protein]  (cytosol)

50. Enoyl-[acyl-carrier-protein] reductase (NADH) (n-C12:1), EC 1.3.1.9
   H+ + Nicotinamide adenine dinucleotide - reduced + Trans-3-cis-5-dodecenoyl-[acyl-carrier protein] -> Cis-dodec-5-enoyl-[acyl-carrier protein] (n-C12:1) + Nicotinamide adenine dinucleotide  (cytosol)
   Genes: WP_077310471.1

51. 3-oxoacyl-[acyl-carrier-protein] synthase (n-C14:1), EC 2.3.1.41
   Cis-dodec-5-enoyl-[acyl-carrier protein] (n-C12:1) + H+ + Malonyl-[acyl-carrier protein] -> 3-oxo-cis-myristol-7-eoyl-[acyl-carrier protein] + Acyl carrier protein + CO2  (cytosol)
   Genes: WP_077308111.1

52. 3-oxoacyl-[acyl-carrier-protein] reductase (n-C14:1), EC 1.1.1.100
   3-oxo-cis-myristol-7-eoyl-[acyl-carrier protein] + H+ + Nicotinamide adenine dinucleotide phosphate - reduced -> (R)-3-hydroxy-cis-myristol-7-eoyl-[acyl-carrier protein] + Nicotinamide adenine dinucleotide phosphate  (cytosol)
   Genes: WP_077305024.1 or WP_077305639.1 or WP_077309454.1

53. 3-hydroxyacyl-[acyl-carrier-protein] dehydratase (n-C14:1), EC 4.2.1.61
   (R)-3-hydroxy-cis-myristol-7-eoyl-[acyl-carrier protein] -> H2O + Trans-3-cis-7-myristoleoyl-[acyl-carrier protein]  (cytosol)

54. Enoyl-[acyl-carrier-protein] reductase (NADH) (n-C14:1), EC 1.3.1.9
   H+ + Nicotinamide adenine dinucleotide - reduced + Trans-3-cis-7-myristoleoyl-[acyl-carrier protein] -> Nicotinamide adenine dinucleotide + Cis-tetradec-7-enoyl-[acyl-carrier protein] (n-C14:1)  (cytosol)
   Genes: WP_077310471.1

55. D-alanine-D-alanine ligase (reversible), EC 6.3.2.4
   2 D-Alanine + ATP <-> ADP + D-Alanyl-D-alanine + H+ + Phosphate  (cytosol)
   Genes: WP_077305263.1

56. UDP-N-acetylmuramoyl-L-alanyl-D-glutamyl-meso-2,6-diaminopimeloyl-D-alanyl-D-alanine synthetase, EC 6.3.2.10
   D-Alanyl-D-alanine + ATP + UDP-N-acetylmuramoyl-L-alanyl-D-gamma-glutamyl-meso-2,6-diaminopimelate -> ADP + H+ + Phosphate + UDP-N-acetylmuramoyl-L-alanyl-D-glutamyl-meso-2,6-diaminopimeloyl-D-alanyl-D-alanine  (cytosol)
   Genes: WP_077309764.1

57. Phospho-N-acetylmuramoyl-pentapeptide-transferase (meso-2,6-diaminopimelate), EC 2.7.8.13
   Undecaprenyl phosphate + UDP-N-acetylmuramoyl-L-alanyl-D-glutamyl-meso-2,6-diaminopimeloyl-D-alanyl-D-alanine -> Undecaprenyl-diphospho-N-acetylmuramoyl-L-alanyl-D-glutamyl-meso-2,6-diaminopimeloyl-D-alanyl-D-alanine + UMP  (cytosol)
   Genes: WP_077309762.1

58. UDP-N-acetylglucosamine-N-acetylmuramyl-(pentapeptide)pyrophosphoryl-undecaprenol N-acetylglucosamine transferase, EC 2.4.1.227
   UDP-N-acetyl-D-glucosamine + Undecaprenyl-diphospho-N-acetylmuramoyl-L-alanyl-D-glutamyl-meso-2,6-diaminopimeloyl-D-alanyl-D-alanine -> H+ + Undecaprenyl-diphospho-N-acetylmuramoyl-(N-acetylglucosamine)-L-ala-D-glu-meso-2,6-diaminopimeloyl-D-ala-D-ala + UDP  (cytosol)
   Genes: WP_077310643.1

59. Fatty-acid-CoA thioesterase (decanoate), EC 3.1.2.2
   Decanoyl-CoA (n-C10:0CoA) + H2O -> Coenzyme A + Decanoate (n-C10:0) + H+  (cytosol)

60. Fatty-acid-CoA thioesterase (tetradecanoate), EC 3.1.2.2
   H2O + Tetradecanoyl-CoA (n-C14:0CoA) -> Coenzyme A + H+ + Tetradecanoate (n-C14:0)  (cytosol)
   Genes: WP_077306999.1

61. Fatty-acid-CoA ligase (tetradecenoate transport via vectoral Co-A coupling)
   ATP [cytosol] + Coenzyme A [cytosol] + H+ [periplasm] + Tetradecenoate (n-C14:1) [periplasm] -> AMP [cytosol] + H+ [cytosol] + Diphosphate [cytosol] + Tetradecenoyl-CoA (n-C14:1CoA) [cytosol]

62. Fatty-acid-CoA thioesterase (tetradecenoate)
   H2O + Tetradecenoyl-CoA (n-C14:1CoA) -> Coenzyme A + H+ + Tetradecenoate (n-C14:1)  (cytosol)

63. Fatty-acid-CoA ligase (hexadecanoate transport via vectoral Co-A coupling)
   ATP [cytosol] + Coenzyme A [cytosol] + H+ [periplasm] + Hexadecanoate (n-C16:0) [periplasm] -> AMP [cytosol] + H+ [cytosol] + Palmitoyl-CoA (n-C16:0CoA) [cytosol] + Diphosphate [cytosol]

64. Fatty-acid-CoA thioesterase (hexadecanoate), EC 3.1.2.22
   H2O + Palmitoyl-CoA (n-C16:0CoA) -> Coenzyme A + H+ + Hexadecanoate (n-C16:0)  (cytosol)
   Genes: WP_077306999.1

65. Fatty-acid-CoA ligase (hexadecenoate transport via vectoral Co-A coupling)
   ATP [cytosol] + Coenzyme A [cytosol] + H+ [periplasm] + Hexadecenoate (n-C16:1) [periplasm] -> AMP [cytosol] + H+ [cytosol] + Hexadecenoyl-CoA (n-C16:1CoA) [cytosol] + Diphosphate [cytosol]

66. Fatty-acid-CoA thioesterase (hexadecenoate)
   H2O + Hexadecenoyl-CoA (n-C16:1CoA) -> Coenzyme A + H+ + Hexadecenoate (n-C16:1)  (cytosol)
   Genes: WP_077306999.1

67. Glucosamine-1-phosphate N-acetyltransferase, EC 2.3.1.157
   Acetyl-CoA + D-Glucosamine 1-phosphate -> N-Acetyl-D-glucosamine 1-phosphate + Coenzyme A + H+  (cytosol)
   Genes: WP_077303860.1

68. UDP-N-acetylglucosamine diphosphorylase, EC 2.7.7.23
   N-Acetyl-D-glucosamine 1-phosphate + H+ + UTP -> Diphosphate + UDP-N-acetyl-D-glucosamine  (cytosol)
   Genes: WP_077303860.1

69. UDP-N-acetylglucosamine:undecaprenylphosphate N-acetylglucosamine -1-phosphate transferase
   UDP-N-acetyl-D-glucosamine + Undecaprenyl phosphate -> UMP + Undecaprenyl diphospho N-acetyl-glucosamine  (cytosol)

70. UDP-N-acetyl-D-mannosaminuronic acid transferase, EC 2.4.1.180
   UDP-N-acetyl-D-mannosaminouronate + Undecaprenyl diphospho N-acetyl-glucosamine -> H+ + UDP + Undecaprenyl-diphospho-N-acetylglucosamine-N-acetylmannosaminuronate  (cytosol)

71. DTDP-N-4-acetamido-4,6-dideoxy-D-galactose transferase, EC 2.4.1.325
   DTDP-4-acetamido-4,6-dideoxy-D-galactose + Undecaprenyl-diphospho-N-acetylglucosamine-N-acetylmannosaminuronate -> DTDP + H+ + Undecaprenyl-diphospho N-acetylglucosamine-N-acetylmannosaminuronate-N-acetamido-4,6-dideoxy-D-galactose  (cytosol)

72. UDP-N-acetylglucosamine 2-epimerase, EC 5.1.3.14
   UDP-N-acetyl-D-glucosamine <-> UDP-N-acetyl-D-mannosamine  (cytosol)
   Genes: WP_077306647.1 or WP_077307116.1 or WP_077307729.1

73. UDP-N-acetyl-D-mannosamine oxidoreductase, EC 1.1.1.336
   H2O + 2 Nicotinamide adenine dinucleotide + UDP-N-acetyl-D-mannosamine -> 3 H+ + 2 Nicotinamide adenine dinucleotide - reduced + UDP-N-acetyl-D-mannosaminouronate  (cytosol)

74. UDP-N-acetylglucosamine 1-carboxyvinyltransferase, EC 2.5.1.7
   Phosphoenolpyruvate + UDP-N-acetyl-D-glucosamine -> Phosphate + UDP-N-acetyl-3-O-(1-carboxyvinyl)-D-glucosamine  (cytosol)
   Genes: WP_077307086.1 or WP_077307140.1 or WP_077310427.1

75. UDP-N-acetylenolpyruvoylglucosamine reductase, EC 1.3.1.98
   H+ + Nicotinamide adenine dinucleotide phosphate - reduced + UDP-N-acetyl-3-O-(1-carboxyvinyl)-D-glucosamine -> Nicotinamide adenine dinucleotide phosphate + UDP-N-acetylmuramate  (cytosol)
   Genes: WP_077307735.1

76. UDP-N-acetylmuramoyl-L-alanine synthetase, EC 6.3.2.8
   L-Alanine + ATP + UDP-N-acetylmuramate -> ADP + H+ + Phosphate + UDP-N-acetylmuramoyl-L-alanine  (cytosol)
   Genes: WP_077307993.1

77. UDP-N-acetylmuramoyl-L-alanyl-D-glutamate synthetase, EC 6.3.2.9
   ATP + D-Glutamate + UDP-N-acetylmuramoyl-L-alanine -> ADP + H+ + Phosphate + UDP-N-acetylmuramoyl-L-alanyl-D-glutamate  (cytosol)
   Genes: WP_077309760.1

78. UDP-N-acetylmuramoyl-L-alanyl-D-glutamyl-meso-2,6-diaminopimelate synthetase, EC 6.3.2.13
   Meso-2,6-Diaminoheptanedioate + ATP + UDP-N-acetylmuramoyl-L-alanyl-D-glutamate -> ADP + H+ + Phosphate + UDP-N-acetylmuramoyl-L-alanyl-D-gamma-glutamyl-meso-2,6-diaminopimelate  (cytosol)
   Genes: WP_077304777.1 or WP_077309766.1

79. Glucose-1-phosphate thymidylyltransferase, EC 2.7.7.24
   DTTP + D-Glucose 1-phosphate + H+ -> DTDPglucose + Diphosphate  (cytosol)
   Genes: WP_077307311.1

80. DTDPglucose 4,6-dehydratase, EC 4.2.1.46
   DTDPglucose -> DTDP-4-dehydro-6-deoxy-D-glucose + H2O  (cytosol)
   Genes: WP_077306645.1 or WP_077307317.1

81. DTDP-4-amino-4,6-dideoxy-D-glucose transaminase, EC 2.6.1.59
   DTDP-4-dehydro-6-deoxy-D-glucose + L-Glutamate -> 2-Oxoglutarate + DTDP-4-amino-4,6-dideoxy-D-galactose  (cytosol)

82. DTDP-4-amino-4,6-dideoxy-D-glucose acetyltransferase, EC 2.3.1.210
   Acetyl-CoA + DTDP-4-amino-4,6-dideoxy-D-galactose -> Coenzyme A + DTDP-4-acetamido-4,6-dideoxy-D-galactose + H+  (cytosol)

83. DTDP-4-dehydrorhamnose 3,5-epimerase, EC 5.1.3.13
   DTDP-4-dehydro-6-deoxy-D-glucose -> DTDP-4-dehydro-6-deoxy-L-mannose  (cytosol)
   Genes: WP_077307313.1

84. DTDP-4-dehydrorhamnose reductase, EC 1.1.1.133
   DTDP-4-dehydro-6-deoxy-L-mannose + H+ + Nicotinamide adenine dinucleotide phosphate - reduced -> DTDP-L-rhamnose + Nicotinamide adenine dinucleotide phosphate  (cytosol)
   Genes: WP_077307315.1

85. UTP-glucose-1-phosphate uridylyltransferase (irreversible), EC 2.7.7.9
   D-Glucose 1-phosphate + H+ + UTP -> Diphosphate + UDPglucose  (cytosol)
   Genes: WP_077307295.1

86. UDPglucose 6-dehydrogenase, EC 1.1.1.22
   H2O + 2 Nicotinamide adenine dinucleotide + UDPglucose -> 3 H+ + 2 Nicotinamide adenine dinucleotide - reduced + UDP-D-glucuronate  (cytosol)
   Genes: WP_077307332.1

87. Glutamine-fructose-6-phosphate transaminase, EC 2.6.1.16
   D-Fructose 6-phosphate + L-Glutamine -> D-Glucosamine 6-phosphate + L-Glutamate  (cytosol)
   Genes: WP_077305775.1

88. Phosphoglucosamine mutase, EC 5.4.2.10
   D-Glucosamine 1-phosphate <-> D-Glucosamine 6-phosphate  (cytosol)
   Genes: WP_077305777.1

89. Glutamate racemase, EC 5.1.1.3
   D-Glutamate <-> L-Glutamate  (cytosol)
   Genes: WP_077308240.1

90. Murein D,D-carboxypeptidase (murein5p3p) (periplasm), EC 3.4.16.4
   H2O + Two linked disacharide pentapeptide and tripeptide murein units (uncrosslinked, middle of chain) -> D-Alanine + Two linked disacharide tetrapeptide and tripeptide murein units (uncrosslinked, middle of chain)  (extracellular space)
   Genes: WP_077308868.1

91. Myo-inositol 1-phosphatase, EC 3.1.3.25
   H2O + 1D-myo-Inositol 1-phosphate -> Myo-Inositol + Phosphate  (cytosol)
   Genes: WP_077309833.1

92. Murein polymerizing transglycosylase
   2 Undecaprenyl-diphospho-N-acetylmuramoyl-(N-acetylglucosamine)-L-ala-D-glu-meso-2,6-diaminopimeloyl-D-ala-D-ala -> 2 H+ + Two linked disacharide pentapeptide murein units (uncrosslinked, middle of chain) + 2 Undecaprenyl diphosphate  (extracellular space)
   Genes: WP_077309041.1

93. Murein crosslinking transpeptidase 1A:(A2pm->D-ala) (periplasm)
   Two linked disacharide pentapeptide murein units (uncrosslinked, middle of chain) -> D-Alanine + Two disacharide linked murein units, pentapeptide crosslinked tetrapeptide (A2pm->D-ala) (middle of chain)  (extracellular space)
   Genes: WP_077309041.1

94. Murein D,D-carboxypeptidase (murein5px4p) (periplasm), EC 3.4.16.4
   H2O + Two disacharide linked murein units, pentapeptide crosslinked tetrapeptide (A2pm->D-ala) (middle of chain) -> D-Alanine + Two disacharide linked murein units, tetrapeptide corsslinked tetrapeptide (A2pm->D-ala) (middle of chain)  (extracellular space)
   Genes: WP_077308868.1

95. Murein crosslinking transpeptidase 1B:(A2pm->A2pm) (periplasm)
   Two linked disacharide pentapeptide murein units (uncrosslinked, middle of chain) -> D-Alanyl-D-alanine + Two disacharide linked murein units, pentapeptide corsslinked tripeptide (A2pm->A2pm) (middle of chain)  (extracellular space)
   Genes: WP_077309041.1

96. Murein D,D-carboxypeptidase (murein5p5p) (periplasm), EC 3.4.16.4
   H2O + Two linked disacharide pentapeptide murein units (uncrosslinked, middle of chain) -> D-Alanine + Two linked disacharide pentapeptide and tetrapeptide murein units (uncrosslinked, middle of chain)  (extracellular space)
   Genes: WP_077308868.1

97. Murein D,D-carboxypeptidase (murein5p4p) (periplasm), EC 3.4.16.4
   H2O + Two linked disacharide pentapeptide and tetrapeptide murein units (uncrosslinked, middle of chain) -> D-Alanine + Two linked disacharide tetrapeptide murein units (uncrosslinked, middle of chain)  (extracellular space)
   Genes: WP_077308868.1

98. Murein polymerizing transglycosylase 2 (three linked units)
   Two linked disacharide pentapeptide murein units (uncrosslinked, middle of chain) + Undecaprenyl-diphospho-N-acetylmuramoyl-(N-acetylglucosamine)-L-ala-D-glu-meso-2,6-diaminopimeloyl-D-ala-D-ala -> H+ + Three linked disacharide pentapeptide murein units (uncrosslinked, middle of chain) + Undecaprenyl diphosphate  (extracellular space)
   Genes: WP_077309041.1

99. Murein crosslinking transpeptidase 1A:(A2pm->D-ala) (periplasm)
   Three linked disacharide pentapeptide murein units (uncrosslinked, middle of chain) -> 2 D-Alanine + Three disacharide linked murein units (pentapeptide crosslinked tetrapeptide (A2pm->D-ala) tetrapeptide corsslinked tetrapeptide (A2pm->D-ala)) (middle of chain)  (extracellular space)
   Genes: WP_077309041.1

100. Murein D,D-carboxypeptidase (murein5px4px4p) (periplasm), EC 3.4.16.4
   H2O + Three disacharide linked murein units (pentapeptide crosslinked tetrapeptide (A2pm->D-ala) tetrapeptide corsslinked tetrapeptide (A2pm->D-ala)) (middle of chain) -> D-Alanine + Three disacharide linked murein units (tetrapeptide crosslinked tetrapeptide (A2pm->D-ala) & tetrapeptide corsslinked tetrapeptide (A2pm->D-ala)) (middle of chain)  (extracellular space)
   Genes: WP_077308868.1

101. Undecaprenyl-diphosphatase
   H2O + Undecaprenyl diphosphate -> H+ + Phosphate + Undecaprenyl phosphate  (cytosol)
   Genes: WP_077306284.1 or WP_077307747.1

102. Undecaprenyl-diphosphatase (periplasm)
   H2O + Undecaprenyl diphosphate -> H+ + Phosphate + Undecaprenyl phosphate  (periplasm)

103. Undecaprenyl phosphate transport (external to cytoplasm)
   Undecaprenyl phosphate [extracellular space] -> Undecaprenyl phosphate [cytosol]

104. UDPgalactopyranose mutase, EC 5.4.99.9
   UDPgalactose -> UDP-D-galacto-1,4-furanose  (cytosol)

Subsystem: Cell Envelope Biosynthesis